Pag.B05G000334.1.v3.1
Organism: Populus alba x Populus glandulosa

Ligands in cell-cell communication lists:
1. Pag.A08G001490.1.v3.1: listed by PlantPhoneDB; from orthologs
2. Pag.B08G001396.1.v3.1: listed by PlantPhoneDB; from orthologs
3. Pag.B12G000616.1.v3.1: listed by PlantPhoneDB; from orthologs